NAD biosynthesis in Prescottella equi DSSKP-R-001

Genome GCF_003013675.1 (Actinomycetota); 9 of 9 orthologous groups present.

- NadB, Aspartate oxidase (COG0029; EC 1.4.3.16): C7H75_RS14285 (WP_013416302.1, 525 aa)
  L-aspartate + O2 = iminosuccinate + H2O2
- NadA, Quinolinate synthase (COG0379; EC 2.5.1.72): C7H75_RS14290 (WP_005512645.1, 343 aa)
  iminosuccinate + dihydroxyacetone phosphate = quinolinate + phosphate + 2 H2O + H(+)
- NadC, Nicotinate-nucleotide pyrophosphorylase (COG0157; EC 2.4.2.19): C7H75_RS14280 (WP_081122161.1, 286 aa)
  nicotinate beta-D-ribonucleotide + CO2 + diphosphate = quinolinate + 5-phospho-alpha-D-ribose 1-diphosphate + 2 H(+)
- PncB, Nicotinate phosphoribosyltransferase (COG1488; EC 6.3.4.21): C7H75_RS09925 (WP_084866964.1, 455 aa)
  5-phospho-alpha-D-ribose 1-diphosphate + nicotinate + ATP + H2O = nicotinate beta-D-ribonucleotide + ADP + phosphate + diphosphate
- NadD, Nicotinate mononucleotide adenylyltransferase (COG1057; EC 2.7.7.18): C7H75_RS15630 (WP_172504535.1, 246 aa)
  nicotinate beta-D-ribonucleotide + ATP + H(+) = deamido-NAD(+) + diphosphate
- NadE, NAD+ synthase (COG0171; EC 6.3.1.5): C7H75_RS16885 (WP_005518910.1, 281 aa)
  deamido-NAD(+) + NH4(+) + ATP = AMP + diphosphate + NAD(+) + H(+)
- NadR, Nicotinamide mononucleotide adenylyltransferase (COG1056; EC 2.7.7.1): C7H75_RS09275 (WP_106851268.1, 362 aa)
  beta-nicotinamide D-ribonucleotide + ATP + H(+) = diphosphate + NAD(+)
- PncC, Nicotinamide mononucleotide deamidase (COG1546; EC 3.5.1.42): C7H75_RS10740 (WP_005513741.1, 162 aa), C7H75_RS13875 (WP_022596315.1, 159 aa)
  beta-nicotinamide D-ribonucleotide + H2O = nicotinate beta-D-ribonucleotide + NH4(+)
- NadR3, Ribosylnicotinamide kinase (COG3172; EC 2.7.1.22): C7H75_RS09275 (WP_106851268.1, 362 aa)
  beta-nicotinamide D-riboside + ATP = beta-nicotinamide D-ribonucleotide + ADP + H(+)
